Pathway: Purine metabolism - Bacillus tropicus
KEGG pathway btro00230
Organism: Bacillus tropicus (Prokaryotes > Bacteria > Bacilli > Bacillus)
Derived from the reference map by orthology, which does not show that the pathway is active here.
Only part of this genome's gene assignments is listed here.
Class: Metabolism > Nucleotide metabolism

De novo purine biosynthesis, PRPP + glutamine => IMP (module M00048, complete in this genome)
(1) 5-Phospho-alpha-D-ribose 1-diphosphate + L-Glutamine => 5-Phosphoribosylamine. 5-Phosphoribosylamine + Diphosphate + L-Glutamate <=> L-Glutamine + 5-Phospho-alpha-D-ribose 1-diphosphate + H2O (R01072, EC 2.4.2.14). Catalysed by amidophosphoribosyltransferase: purF (FJR70_23450).
(2) 5-Phosphoribosylamine => 5'-Phosphoribosylglycinamide. ATP + 5-Phosphoribosylamine + Glycine <=> ADP + Orthophosphate + 5'-Phosphoribosylglycinamide (R04144, EC 6.3.4.13). Catalysed by phosphoribosylamine---glycine ligase: purD (FJR70_23470).
(3) 5'-Phosphoribosylglycinamide => 5'-Phosphoribosyl-N-formylglycinamide. 10-Formyltetrahydrofolate + 5'-Phosphoribosylglycinamide <=> Tetrahydrofolate + 5'-Phosphoribosyl-N-formylglycinamide (R04325, EC 2.1.2.2). Catalysed by phosphoribosylglycinamide formyltransferase 1: purN (FJR70_23460).
(4) 5'-Phosphoribosyl-N-formylglycinamide => 2-(Formamido)-N1-(5'-phosphoribosyl)acetamidine. ATP + 5'-Phosphoribosyl-N-formylglycinamide + L-Glutamine + H2O <=> ADP + Orthophosphate + 2-(Formamido)-N1-(5'-phosphoribosyl)acetamidine + L-Glutamate (R04463, EC 6.3.5.3). Catalysed by phosphoribosylformylglycinamidine synthase subunit PurS: purS (FJR70_23435); phosphoribosylformylglycinamidine synthase subunit PurQ / glutaminase: purQ (FJR70_23440); phosphoribosylformylglycinamidine synthase subunit PurL: purL (FJR70_23445).
(5) 2-(Formamido)-N1-(5'-phosphoribosyl)acetamidine => Aminoimidazole ribotide. ATP + 2-(Formamido)-N1-(5'-phosphoribosyl)acetamidine <=> ADP + Orthophosphate + Aminoimidazole ribotide (R04208, EC 6.3.3.1). Catalysed by phosphoribosylformylglycinamidine cyclo-ligase: purM (FJR70_23455).
(6) Aminoimidazole ribotide => 5-Carboxyamino-1-(5-phospho-D-ribosyl)imidazole. ATP + Aminoimidazole ribotide + HCO3- <=> ADP + Orthophosphate + 5-Carboxyamino-1-(5-phospho-D-ribosyl)imidazole (R07404, EC 6.3.4.18). Catalysed by 5-(carboxyamino)imidazole ribonucleotide synthase: purK (FJR70_23420).
(7) 5-Carboxyamino-1-(5-phospho-D-ribosyl)imidazole <=> 1-(5-Phospho-D-ribosyl)-5-amino-4-imidazolecarboxylate (R07405, EC 5.4.99.18). Catalysed by 5-(carboxyamino)imidazole ribonucleotide mutase: purE (FJR70_23415).
(8) 1-(5-Phospho-D-ribosyl)-5-amino-4-imidazolecarboxylate <=> 1-(5'-Phosphoribosyl)-5-amino-4-(N-succinocarboxamide)-imidazole. ATP + 1-(5-Phospho-D-ribosyl)-5-amino-4-imidazolecarboxylate + L-Aspartate <=> ADP + Orthophosphate + 1-(5'-Phosphoribosyl)-5-amino-4-(N-succinocarboxamide)-imidazole (R04591, EC 6.3.2.6). Catalysed by phosphoribosylaminoimidazole-succinocarboxamide synthase: purC (FJR70_23430).
(9) 1-(5'-Phosphoribosyl)-5-amino-4-(N-succinocarboxamide)-imidazole <=> 1-(5'-Phosphoribosyl)-5-amino-4-imidazolecarboxamide. 1-(5'-Phosphoribosyl)-5-amino-4-(N-succinocarboxamide)-imidazole <=> Fumarate + 1-(5'-Phosphoribosyl)-5-amino-4-imidazolecarboxamide (R04559, EC 4.3.2.2). Catalysed by adenylosuccinate lyase: purB (FJR70_23425).
(10) 1-(5'-Phosphoribosyl)-5-amino-4-imidazolecarboxamide => 1-(5'-Phosphoribosyl)-5-formamido-4-imidazolecarboxamide. 10-Formyltetrahydrofolate + 1-(5'-Phosphoribosyl)-5-amino-4-imidazolecarboxamide <=> Tetrahydrofolate + 1-(5'-Phosphoribosyl)-5-formamido-4-imidazolecarboxamide (R04560, EC 2.1.2.3). Catalysed by phosphoribosylaminoimidazolecarboxamide formyltransferase / IMP cyclohydrolase: purH (FJR70_23465).
(11) 1-(5'-Phosphoribosyl)-5-formamido-4-imidazolecarboxamide <=> IMP. IMP + H2O <=> 1-(5'-Phosphoribosyl)-5-formamido-4-imidazolecarboxamide (R01127, EC 3.5.4.10). Catalysed by phosphoribosylaminoimidazolecarboxamide formyltransferase / IMP cyclohydrolase: purH.

Guanine ribonucleotide biosynthesis, IMP => GDP,GTP (module M00050, complete in this genome)
(1) IMP => Xanthosine 5'-phosphate. IMP + NAD+ + H2O <=> Xanthosine 5'-phosphate + NADH + H+ (R01130, EC 1.1.1.205). Catalysed by IMP dehydrogenase: guaB (FJR70_21695).
(2) Xanthosine 5'-phosphate => GMP. ATP + Xanthosine 5'-phosphate + Ammonia <=> AMP + Diphosphate + GMP (R01230, EC 6.3.5.2). Catalysed by GMP synthase (glutamine-hydrolysing): guaA (FJR70_23230). Alternatively: ATP + Xanthosine 5'-phosphate + L-Glutamine + H2O <=> AMP + Diphosphate + GMP + L-Glutamate (R01231, EC 6.3.5.2). Catalysed by GMP synthase (glutamine-hydrolysing): guaA.
(3) GMP <=> GDP. ATP + GMP <=> ADP + GDP (R00332, EC 2.7.4.8). Catalysed by guanylate kinase: FJR70_12755.
(4) GDP <=> GTP. ATP + GDP <=> ADP + GTP (R00330, EC 2.7.4.6). Catalysed by nucleoside-diphosphate kinase: FJR70_00295.

Adenine ribonucleotide biosynthesis, IMP => ADP,ATP (module M00049, complete in this genome)
(1) IMP => N6-(1,2-Dicarboxyethyl)-AMP. GTP + IMP + L-Aspartate <=> GDP + Orthophosphate + N6-(1,2-Dicarboxyethyl)-AMP (R01135, EC 6.3.4.4). Catalysed by adenylosuccinate synthase: FJR70_21525.
(2) N6-(1,2-Dicarboxyethyl)-AMP => AMP. N6-(1,2-Dicarboxyethyl)-AMP <=> Fumarate + AMP (R01083, EC 4.3.2.2). Catalysed by adenylosuccinate lyase: purB.
(3) AMP <=> ADP. ATP + AMP <=> 2 ADP (R00127, EC 2.7.4.3). Catalysed by adenylate kinase: FJR70_22410.
(4) ADP <=> ATP. ATP + NDP <=> ADP + Nucleoside triphosphate (R00331, EC 2.7.4.6). Catalysed by nucleoside-diphosphate kinase: FJR70_00295.

Deoxyribonucleotide biosynthesis, ADP/GDP/CDP/UDP => dATP/dGTP/dCTP/dUTP (module M00053, partly present)
(1) ADP => dADP. dADP + Thioredoxin disulfide + H2O <=> Thioredoxin + ADP (R02017, EC 1.17.4.1). Catalysed by ribonucleoside-diphosphate reductase beta chain: nrdF (FJR70_29040).
(2) dADP <=> dATP. ATP + dADP <=> ADP + dATP (R01137, EC 2.7.4.6). Catalysed by nucleoside-diphosphate kinase: FJR70_00295.
(3) New starting compound: GDP => dGDP. dGDP + Thioredoxin disulfide + H2O <=> GDP + Thioredoxin (R02019, EC 1.17.4.1). Catalysed by ribonucleoside-diphosphate reductase beta chain: nrdF.
(4) dGDP <=> dGTP. ATP + dGDP <=> ADP + dGTP (R01857, EC 2.7.4.6). Catalysed by nucleoside-diphosphate kinase: FJR70_00295.
(5) New starting compound: CDP => dCDP. dCDP + Thioredoxin disulfide + H2O <=> Thioredoxin + CDP (R02024, EC 1.17.4.1). Catalysed by ribonucleoside-diphosphate reductase beta chain: nrdF.
(6) dCDP => dCTP. ATP + dCDP <=> ADP + dCTP (R02326, EC 2.7.4.6). Catalysed by nucleoside-diphosphate kinase: FJR70_00295.
(7) New starting compound: UDP => dUDP. dUDP + Thioredoxin disulfide + H2O <=> Thioredoxin + UDP (R02018, EC 1.17.4.1). Catalysed by ribonucleoside-diphosphate reductase beta chain: nrdF.
(8) dUDP => dUTP. ATP + dUDP <=> ADP + dUTP (R02331, EC 2.7.4.6). Catalysed by nucleoside-diphosphate kinase: FJR70_00295.

Adenine ribonucleotide degradation, AMP => Urate (module M00958, partly present)
(1) AMP => IMP. Reaction R00181.
(2) IMP => Inosine. IMP + H2O <=> Inosine + Orthophosphate (R01126, EC 3.1.3.5). Catalysed by 5'-nucleotidase: FJR70_14265, FJR70_19105.
(3) From the substrate of step 1: AMP => Adenosine. AMP + H2O <=> Adenosine + Orthophosphate (R00183, EC 3.1.3.5). Catalysed by 5'-nucleotidase: FJR70_14265, FJR70_19105.
(4) Adenosine => Inosine. Adenosine + H2O <=> Inosine + Ammonia (R01560, EC 3.5.4.4). Catalysed by purine-nucleoside/S-methyl-5'-thioadenosine phosphorylase / adenosine deaminase: pgeF (FJR70_12915).
(5) Inosine <=> Hypoxanthine. Inosine + Orthophosphate <=> Hypoxanthine + alpha-D-Ribose 1-phosphate (R01863, EC 2.4.2.1). Catalysed by purine-nucleoside phosphorylase: FJR70_14195; purine-nucleoside phosphorylase: deoD (FJR70_00030); purine-nucleoside/S-methyl-5'-thioadenosine phosphorylase / adenosine deaminase: pgeF.
(6) Hypoxanthine => Xanthine. Reaction R01768 or R01769.
(7) Xanthine => Urate. Reaction R02103 or R02107.

Guanine ribonucleotide degradation, GMP => Urate (module M00959, partly present)
(1) GMP => Guanosine. GMP + H2O <=> Guanosine + Orthophosphate (R01227, EC 3.1.3.5). Catalysed by 5'-nucleotidase: FJR70_14265, FJR70_19105.
(2) Guanosine <=> Guanine. Guanosine + Orthophosphate <=> Guanine + alpha-D-Ribose 1-phosphate (R02147, EC 2.4.2.1). Catalysed by purine-nucleoside phosphorylase: FJR70_14195; purine-nucleoside phosphorylase: deoD; purine-nucleoside/S-methyl-5'-thioadenosine phosphorylase / adenosine deaminase: pgeF.
(3) Guanine => Xanthine. Reaction R01676.
(4) Xanthine => Urate. Reaction R02103 or R02107.

Further reactions
  D-Ribose 5-phosphate => 5-Phospho-alpha-D-ribose 1-diphosphate. ATP + D-Ribose 5-phosphate <=> AMP + 5-Phospho-alpha-D-ribose 1-diphosphate (R01049, EC 2.7.6.1). Catalysed by ribose-phosphate pyrophosphokinase: FJR70_21915.
  1-(5'-Phosphoribosyl)-5-amino-4-imidazolecarboxamide <=> 5-Amino-4-imidazolecarboxyamide. 1-(5'-Phosphoribosyl)-5-amino-4-imidazolecarboxamide + Diphosphate <=> 5-Amino-4-imidazolecarboxyamide + 5-Phospho-alpha-D-ribose 1-diphosphate (R04378, EC 2.4.2.7). Catalysed by adenine phosphoribosyltransferase: FJR70_15830.
  Adenine => Hypoxanthine. Adenine + H2O <=> Hypoxanthine + Ammonia (R01244, EC 3.5.4.2). Catalysed by adenine deaminase: FJR70_04050.
  Hypoxanthine => IMP. IMP + Diphosphate <=> Hypoxanthine + 5-Phospho-alpha-D-ribose 1-diphosphate (R01132, EC 2.4.2.8). Catalysed by hypoxanthine phosphoribosyltransferase: hpt (FJR70_18015), hpt (FJR70_21995).
  Adenine <=> Deoxyadenosine. Deoxyadenosine + Orthophosphate <=> Adenine + 2-Deoxy-D-ribose 1-phosphate (R02557, EC 2.4.2.1). Catalysed by purine-nucleoside phosphorylase: FJR70_14195; purine-nucleoside phosphorylase: deoD.
  Deoxyadenosine => dAMP. ATP + Deoxyadenosine <=> ADP + dAMP (R02089, EC 2.7.1.76). Catalysed by deoxyadenosine/deoxycytidine kinase: FJR70_21730.
  dAMP <=> dADP. ATP + dAMP <=> ADP + dADP (R01547, EC 2.7.4.3). Catalysed by adenylate kinase: FJR70_22410.
  dAMP <=> Deoxyadenosine. dAMP + H2O <=> Deoxyadenosine + Orthophosphate (R02088, EC 3.1.3.5). Catalysed by 5'-nucleotidase: FJR70_14265, FJR70_19105.
  Deoxyinosine <=> Hypoxanthine. Deoxyinosine + Orthophosphate <=> Hypoxanthine + 2-Deoxy-D-ribose 1-phosphate (R02748, EC 2.4.2.1). Catalysed by purine-nucleoside phosphorylase: FJR70_14195; purine-nucleoside phosphorylase: deoD.
  AMP <=> Adenine. AMP + Diphosphate <=> Adenine + 5-Phospho-alpha-D-ribose 1-diphosphate (R00190, EC 2.4.2.7). Catalysed by adenine phosphoribosyltransferase: FJR70_15830.
  Inosine => Hypoxanthine. Inosine + H2O <=> Hypoxanthine + D-Ribose (R01770, EC 3.2.2.1). Catalysed by purine nucleosidase: FJR70_04690, FJR70_10650, FJR70_19765.
  Adenosine => Adenine. Adenosine + H2O <=> Adenine + D-Ribose (R01245, EC 3.2.2.1). Catalysed by purine nucleosidase: FJR70_04690, FJR70_10650, FJR70_19765.
  Adenosine <=> Adenine. Adenosine + Orthophosphate <=> Adenine + alpha-D-Ribose 1-phosphate (R01561, EC 2.4.2.1). Catalysed by purine-nucleoside phosphorylase: FJR70_14195; purine-nucleoside phosphorylase: deoD; purine-nucleoside/S-methyl-5'-thioadenosine phosphorylase / adenosine deaminase: pgeF.
  Xanthine => Xanthosine 5'-phosphate. Xanthosine 5'-phosphate + Diphosphate <=> Xanthine + 5-Phospho-alpha-D-ribose 1-diphosphate (R02142, EC 2.4.2.22, 2.4.2.8). Catalysed by hypoxanthine phosphoribosyltransferase: hpt; xanthine phosphoribosyltransferase: FJR70_00560.
  Xanthosine 5'-phosphate => Xanthosine. Xanthosine 5'-phosphate + H2O <=> Xanthosine + Orthophosphate (R02719, EC 3.1.3.5). Catalysed by 5'-nucleotidase: FJR70_14265, FJR70_19105.
  Xanthosine => Xanthine. Xanthosine + H2O <=> Xanthine + D-Ribose (R02143, EC 3.2.2.1). Catalysed by purine nucleosidase: FJR70_04690, FJR70_10650, FJR70_19765.
  Xanthosine <=> Xanthine. Xanthosine + Orthophosphate <=> Xanthine + alpha-D-Ribose 1-phosphate (R02297, EC 2.4.2.1). Catalysed by purine-nucleoside phosphorylase: FJR70_14195; purine-nucleoside phosphorylase: deoD.
  ATP => dATP. ATP + Formate <=> dATP + CO2 + H2O (R11634, EC 1.1.98.6). Catalysed by ribonucleoside-triphosphate reductase (formate): FJR70_11215.
  GMP => IMP. IMP + Ammonia + NADP+ <=> GMP + NADPH + H+ (R01134, EC 1.7.1.7). Catalysed by GMP reductase: guaC (FJR70_21445).
  Guanosine => Guanine. Guanosine + H2O <=> Guanine + D-Ribose (R01677, EC 3.2.2.1). Catalysed by purine nucleosidase: FJR70_04690, FJR70_10650, FJR70_19765.
  Guanine => GMP. GMP + Diphosphate <=> Guanine + 5-Phospho-alpha-D-ribose 1-diphosphate (R01229, EC 2.4.2.22, 2.4.2.8). Catalysed by hypoxanthine phosphoribosyltransferase: hpt; xanthine phosphoribosyltransferase: FJR70_00560.
  dGTP => dGMP. dGTP + H2O <=> dGMP + Diphosphate (R01855, EC 3.6.1.-). Catalysed by XTP/dITP diphosphohydrolase: FJR70_16225.
  dGMP <=> Deoxyguanosine. dGMP + H2O <=> Deoxyguanosine + Orthophosphate (R01968, EC 3.1.3.5). Catalysed by 5'-nucleotidase: FJR70_14265, FJR70_19105.
  Deoxyguanosine <=> dGMP. ATP + Deoxyguanosine <=> ADP + dGMP (R01967, EC 2.7.1.113). Catalysed by deoxyguanosine kinase: FJR70_21735.
  dGMP <=> dGDP. ATP + dGMP <=> ADP + dGDP (R02090, EC 2.7.4.8). Catalysed by guanylate kinase: FJR70_12755.
  N6-Succino-2-amino-2'-deoxyadenylate => dZMP. N6-Succino-2-amino-2'-deoxyadenylate <=> dZMP + Fumarate (R12851, EC 4.3.2.2). Catalysed by adenylosuccinate lyase: purB.
  dZMP => dZDP. dZMP + ATP <=> dZDP + ADP (R12852, EC 2.7.4.8). Catalysed by guanylate kinase: FJR70_12755.
  dZDP => dZTP. dZDP + ATP <=> dZTP + ADP (R12853, EC 2.7.4.6). Catalysed by nucleoside-diphosphate kinase: FJR70_00295.
  Deoxyguanosine <=> Guanine. Deoxyguanosine + Orthophosphate <=> Guanine + 2-Deoxy-D-ribose 1-phosphate (R01969, EC 2.4.2.1). Catalysed by purine-nucleoside phosphorylase: FJR70_14195; purine-nucleoside phosphorylase: deoD.
  GTP => Guanosine 3'-diphosphate 5'-triphosphate. ATP + GTP <=> AMP + Guanosine 3'-diphosphate 5'-triphosphate (R00429, EC 2.7.6.5). Catalysed by GTP diphosphokinase / guanosine-3',5'-bis(diphosphate) 3'-diphosphatase: FJR70_07045, relA (FJR70_15825); GTP pyrophosphokinase: FJR70_15510, FJR70_28220.
  Guanosine 3'-diphosphate 5'-triphosphate <=> Guanosine 3',5'-bis(diphosphate). Guanosine 3'-diphosphate 5'-triphosphate + H2O <=> Guanosine 3',5'-bis(diphosphate) + Orthophosphate (R03409, EC 3.6.1.11, 3.6.1.40). Catalysed by exopolyphosphatase / guanosine-5'-triphosphate,3'-diphosphate pyrophosphatase: FJR70_13705.
  Guanosine 3',5'-bis(diphosphate) <=> GDP. Guanosine 3',5'-bis(diphosphate) + H2O <=> GDP + Diphosphate (R00336, EC 3.1.7.2). Catalysed by GTP diphosphokinase / guanosine-3',5'-bis(diphosphate) 3'-diphosphatase: FJR70_07045, relA.
  GTP => dGTP. GTP + Formate <=> dGTP + CO2 + H2O (R11633, EC 1.1.98.6). Catalysed by ribonucleoside-triphosphate reductase (formate): FJR70_11215.
  ITP => IDP. ITP + H2O <=> IDP + Orthophosphate (R00719, EC 3.6.1.73). Catalysed by inosine/xanthosine triphosphatase: FJR70_17315.
  IDP <=> ITP. ATP + IDP <=> ADP + ITP (R00722, EC 2.7.4.6). Catalysed by nucleoside-diphosphate kinase: FJR70_00295.
  ITP => IMP. ITP + H2O <=> IMP + Diphosphate (R00720, EC 3.6.1.66). Catalysed by XTP/dITP diphosphohydrolase: FJR70_16225.
  ADP-ribose => D-Ribose 5-phosphate. ADP-ribose + H2O <=> AMP + D-Ribose 5-phosphate (R01054, EC 3.6.1.13, 3.6.1.-). Catalysed by ADP-ribose diphosphatase: FJR70_14235.
  alpha-D-Ribose 1-phosphate <=> D-Ribose 5-phosphate (R01057, EC 5.4.2.2, 5.4.2.7). Catalysed by phosphoglucomutase: FJR70_18585; phosphopentomutase: deoB (FJR70_14200).
  XTP => Xanthosine 5'-phosphate. XTP + H2O <=> Xanthosine 5'-phosphate + Diphosphate (R02720, EC 3.6.1.66). Catalysed by XTP/dITP diphosphohydrolase: FJR70_16225.
  dIDP <=> dITP. ATP + dIDP <=> ADP + dITP (R03530, EC 2.7.4.6). Catalysed by nucleoside-diphosphate kinase: FJR70_00295.
  dITP => 2'-Deoxyinosine 5'-phosphate. dITP + H2O <=> 2'-Deoxyinosine 5'-phosphate + Diphosphate (R03531, EC 3.6.1.66). Catalysed by XTP/dITP diphosphohydrolase: FJR70_16225.
  2',3'-Cyclic AMP => 3'-AMP. 2',3'-Cyclic AMP + H2O <=> 3'-AMP (R03537, EC 3.1.4.16). Catalysed by 2',3'-cyclic-nucleotide 2'-phosphodiesterase / 3'-nucleotidase: FJR70_11680, cpdB (FJR70_14375); 2',3'-cyclic-nucleotide 2'-phosphodiesterase: FJR70_12255.
  3'-AMP => Adenosine. 3'-AMP + H2O <=> Adenosine + Orthophosphate (R01562, EC 3.1.3.6). Catalysed by 2',3'-cyclic-nucleotide 2'-phosphodiesterase / 3'-nucleotidase: FJR70_11680, cpdB.
  2',3'-Cyclic GMP => Guanosine 3'-phosphate. 2',3'-Cyclic GMP + H2O <=> Guanosine 3'-phosphate (R05135, EC 3.1.4.16). Catalysed by 2',3'-cyclic-nucleotide 2'-phosphodiesterase / 3'-nucleotidase: FJR70_11680, cpdB; 2',3'-cyclic-nucleotide 2'-phosphodiesterase: FJR70_12255.
  Guanosine 3'-phosphate => Guanosine. Guanosine 3'-phosphate + H2O <=> Guanosine + Orthophosphate (R02148, EC 3.1.3.6). Catalysed by 2',3'-cyclic-nucleotide 2'-phosphodiesterase / 3'-nucleotidase: FJR70_11680, cpdB.
  Sulfate => Adenylyl sulfate. ATP + Sulfate <=> Diphosphate + Adenylyl sulfate (R00529, EC 2.7.7.4). Catalysed by sulfate adenylyltransferase: sat (FJR70_29765).
  Adenylyl sulfate => 3'-Phosphoadenylyl sulfate. ATP + Adenylyl sulfate <=> ADP + 3'-Phosphoadenylyl sulfate (R00509, EC 2.7.1.25). Catalysed by adenylylsulfate kinase: cysC (FJR70_29770).

Modules complete in this genome
  De novo purine biosynthesis, PRPP + glutamine => IMP (M00048)
  Adenine ribonucleotide biosynthesis, IMP => ADP,ATP (M00049)
  Guanine ribonucleotide biosynthesis, IMP => GDP,GTP (M00050)
  PRPP biosynthesis, ribose-5P => PRPP (M00005)
